DTDP-L-rhamnose biosynthesis in Desulfobacca acetoxidans DSM 11109

Class: Carbohydrate biosynthesis. Proteins placed by automatic annotation (unreviewed entries).

Member: dTDP-4-dehydrorhamnose 3,5-epimerase (EC 5.1.3.13). Genes: Desac_2545 (F2NIG1)
  dTDP-4-dehydro-6-deoxy-alpha-D-glucose = dTDP-4-dehydro-beta-L-rhamnose [RHEA:16969]
Member: dTDP-4-dehydrorhamnose reductase (EC 1.1.1.133). Genes: Desac_2546 (F2NIG2)
  dTDP-beta-L-rhamnose + NADP(+) = dTDP-4-dehydro-beta-L-rhamnose + NADPH + H(+) [RHEA:21796]
